One subsystem of EMBL GEMs Leptospira kirschneri serovar Cynopteri str 3522 CT, a genome-scale metabolic model of Leptospira kirschneri serovar Cynopteri str 3522 CT: 5 reactions and 3 genes.
The model file names no subsystems; reactions are grouped by the subsystem or pathway that their identifiers have in BiGG, VMH, KEGG or MetaCyc, so a group may be only a fragment of its pathway.

- Agmatine + H2O => H+ + Ammonium + N-Carbamoylputrescine in the cytosol. Agmatine deaminase (EC 3.5.3.12), no gene assigned.
- 2 H+ + 2 H2O + N-Carbamoylputrescine => Bicarbonate + Ammonium + Putrescine in the cytosol. N-carbamoylputrescine amidohydrolase, encoded by WP_004762896.1.
- 2-Oxoglutarate + L-Glutamine + 2 H+ + 2 Reduced ferredoxin => 2 L-Glutamate + 2 Oxidized ferredoxin in the cytosol. L-glutamate ferredoxin oxidoreductase (EC 1.4.7.1), encoded by WP_016748505.1.
- CO2 + H2O <=> Carbonic acid in the cytosol. Carboxylic acid dissociation, encoded by WP_004752874.1.
- 3 Ubiquinol-8 [cytosol] + 2 H+ [periplasm] + Nitrite [periplasm] => 3 Ubiquinone-8 [cytosol] + 2 H2O [periplasm] + Ammonium [periplasm]. Nitrite Reductase (Ubiquinole-8, periplasm), no gene assigned.

Subsystem: Nitrogen metabolism